Organism: Salinicola socius. Proteins placed by automatic annotation (unreviewed entries).

Member: 3-deoxy-8-phosphooctulonate synthase (EC 2.5.1.55). Genes: kdsA (BTW07_15170, A0A1Q8SPP3)
  D-arabinose 5-phosphate + phosphoenolpyruvate + H2O = 3-deoxy-alpha-D-manno-2-octulosonate-8-phosphate + phosphate [RHEA:14053]
Member: Kdo2-lipid IVA acyltransferase (EC 2.3.1.241). Genes: lpxL (BTW07_16355, A0A1Q8SP01)
  an alpha-Kdo-(2->4)-alpha-Kdo-(2->6)-lipid IVA + a fatty acyl-[ACP] = an alpha-Kdo-(2->4)-alpha-Kdo-(2->6)-(acyl)-lipid IVA + holo-[ACP] [RHEA:69396]

Pathway: lipopolysaccharide biosynthesis (bacterial outer membrane biogenesis) in Salinicola socius.
